# Monobactam biosynthesis - Fervidobacterium gondwanense
KEGG pathway fgw00261
Organism: Fervidobacterium gondwanense (Prokaryotes > Bacteria > Thermotogota > Fervidobacterium)
Derived from the reference map by orthology, which does not show that the pathway is active here.
Only part of this genome's gene assignments is listed here.
Class: Metabolism > Biosynthesis of other secondary metabolites

[Reactions]
- L-Aspartate => 4-Phospho-L-aspartate. ATP + L-Aspartate <=> ADP + 4-Phospho-L-aspartate (R00480, EC 2.7.2.4). Catalysed by aspartate kinase: QO060_08565.
- Pyruvate + L-Aspartate 4-semialdehyde => (2S,4S)-4-Hydroxy-2,3,4,5-tetrahydrodipicolinate. L-Aspartate 4-semialdehyde + Pyruvate <=> (2S,4S)-4-Hydroxy-2,3,4,5-tetrahydrodipicolinate + H2O (R10147, EC 4.3.3.7). Catalysed by 4-hydroxy-tetrahydrodipicolinate synthase: dapA (QO060_08580).
